S-adenosyl-L-methionine biosynthesis in Folsomia candida

Class: Amino-acid biosynthesis. Proteins placed by automatic annotation (unreviewed entries).

Sub-pathway: S-adenosyl-L-methionine from L-methionine
Step 1 of 1: methionine adenosyltransferase (EC 2.5.1.6). Genes: Fcan01_04541 (A0A226EU99)
  L-methionine + ATP + H2O = S-adenosyl-L-methionine + phosphate + diphosphate [RHEA:21080]
